UDP-N-acetyl-alpha-D-glucosamine biosynthesis in Anaerosolibacter carboniphilus

Class: Nucleotide-sugar biosynthesis. Proteins placed by automatic annotation (unreviewed entries).

Sub-pathway: UDP-N-acetyl-alpha-D-glucosamine from N-acetyl-alpha-D-glucosamine 1-phosphate
Step 1 of 1: UDP-N-acetylglucosamine diphosphorylase (EC 2.7.7.23); glucosamine-1-phosphate N-acetyltransferase (EC 2.3.1.157). Genes: glmU (HNQ80_004620, A0A841KXJ2)
  N-acetyl-alpha-D-glucosamine 1-phosphate + UTP + H(+) = UDP-N-acetyl-alpha-D-glucosamine + diphosphate [RHEA:13509]
  alpha-D-glucosamine 1-phosphate + acetyl-CoA = N-acetyl-alpha-D-glucosamine 1-phosphate + CoA + H(+) [RHEA:13725]
